Taurine biosynthesis in Asbolus verrucosus

Class: Organosulfur biosynthesis. Proteins placed by automatic annotation (unreviewed entries).

Sub-pathway: hypotaurine from L-cysteine
Step 1 of 2: cysteine dioxygenase (EC 1.13.11.20). Genes: BDFB_008288 (A0A482W2M8)
  L-cysteine + O2 = 3-sulfino-L-alanine + H(+) [RHEA:20441]
